Organism: Danio rerio

Ligands in cell-cell communication lists:
- ccl35.1: listed by ConnectomeDB2025; inferred from the human pair; PMID 15265943

Receptor: taar14j